CTP biosynthesis via de novo pathway in Pseudoxanthomonas taiwanensis J19

Class: Pyrimidine metabolism. Proteins placed by automatic annotation (unreviewed entries).

Sub-pathway: UDP from UMP (UMPK route)
Step 1 of 1: UMP kinase (EC 2.7.4.22). Genes: pyrH (L613_001700000230, A0A562E0P1)
  UMP + ATP = UDP + ADP [RHEA:24400]

Sub-pathway: CTP from UDP
Step 2 of 2: CTP synthase (glutamine hydrolyzing) (EC 6.3.4.2). Genes: pyrG (L613_001700000370, A0A562E0J7)
  UTP + L-glutamine + ATP + H2O = CTP + L-glutamate + ADP + phosphate + 2 H(+) [RHEA:26426]
  UTP + NH4(+) + ATP = CTP + ADP + phosphate + 2 H(+) [RHEA:16597]
  L-glutamine + H2O = L-glutamate + NH4(+) [RHEA:15889]
